# Glycerophospholipid metabolism - Kitasatospora aureofaciens
KEGG pathway kau00564
Organism: Kitasatospora aureofaciens (Prokaryotes > Bacteria > Actinomycetota > Kitasatospora)
Projected from a reference pathway through KEGG orthologs, so not all of it need apply to this organism.
Class: Metabolism > Lipid metabolism

Phosphatidylethanolamine (PE) biosynthesis, PA => PS => PE (module M00093, complete in this genome):
Step 1: Phosphatidate => CDP-diacylglycerol. CTP + Phosphatidate <=> Diphosphate + CDP-diacylglycerol (R01799, EC 2.7.7.41). Catalysed by phosphatidate cytidylyltransferase: B6264_05995.
Step 2: CDP-diacylglycerol => Phosphatidylserine. CDP-diacylglycerol + L-Serine <=> CMP + Phosphatidylserine (R01800, EC 2.7.8.8). Catalysed by CDP-diacylglycerol---serine O-phosphatidyltransferase: B6264_04020.
Step 3: Phosphatidylserine => Phosphatidylethanolamine. Phosphatidylserine <=> Phosphatidylethanolamine + CO2 (R02055, EC 4.1.1.65). Catalysed by phosphatidylserine decarboxylase: B6264_04015.

Further reactions:
- 1,2-Diacyl-sn-glycerol => Phosphatidate. ATP + 1,2-Diacyl-sn-glycerol <=> ADP + Phosphatidate (R02240, EC 2.7.1.107). Catalysed by diacylglycerol kinase (ATP): B6264_02400.
- Phosphatidylcholine => Choline phosphate + 1,2-Diacyl-sn-glycerol. Phosphatidylcholine + H2O <=> 1,2-Diacyl-sn-glycerol + Choline phosphate (R01312, EC 3.1.4.3). Catalysed by phospholipase C: B6264_16340, B6264_22815, B6264_29550, B6264_29215.
- sn-Glycero-3-phosphocholine => sn-Glycerol 3-phosphate + Choline. sn-Glycero-3-phosphocholine + H2O <=> Choline + sn-Glycerol 3-phosphate (R01030, EC 3.1.4.46). Catalysed by glycerophosphoryl diester phosphodiesterase: B6264_23775, B6264_13540, B6264_12110.
- sn-Glycerol 3-phosphate <=> Glycerone phosphate. sn-Glycerol 3-phosphate + NAD+ <=> Glycerone phosphate + NADH + H+ (R00842, EC 1.1.1.94). Catalysed by glycerol-3-phosphate dehydrogenase (NAD(P)+): B6264_06275.
- 1-Acyl-sn-glycerol 3-phosphate => Phosphatidate. Phosphatidate + CoA <=> 1-Acyl-sn-glycerol 3-phosphate + Acyl-CoA (R02241, EC 2.3.1.51). Catalysed by 1-acyl-sn-glycerol-3-phosphate acyltransferase: B6264_01310, B6264_19045.
- Glycerone phosphate => sn-Glycerol 1-phosphate. sn-Glycerol 1-phosphate + NAD+ <=> Glycerone phosphate + NADH + H+ (R05679, EC 1.1.1.261). Catalysed by glycerol-1-phosphate dehydrogenase [NAD(P)+]: B6264_00590.
- Glycerone phosphate => sn-Glycerol 1-phosphate. sn-Glycerol 1-phosphate + NADP+ <=> Glycerone phosphate + NADPH + H+ (R05680, EC 1.1.1.261). Catalysed by glycerol-1-phosphate dehydrogenase [NAD(P)+]: B6264_00590.
- sn-Glycerol 3-phosphate <=> Glycerone phosphate. sn-Glycerol 3-phosphate + NADP+ <=> Glycerone phosphate + NADPH + H+ (R00844, EC 1.1.1.94). Catalysed by glycerol-3-phosphate dehydrogenase (NAD(P)+): B6264_06275.
- sn-Glycerol 3-phosphate <=> Glycerone phosphate. sn-Glycerol 3-phosphate + FAD <=> Glycerone phosphate + FADH2 (R00848, EC 1.1.5.3). Catalysed by glycerol-3-phosphate dehydrogenase: B6264_27185, B6264_02385.
- Phosphatidylethanolamine => Ethanolamine phosphate + 1,2-Diacyl-sn-glycerol. Phosphatidylethanolamine + H2O <=> 1,2-Diacyl-sn-glycerol + Ethanolamine phosphate (R02052, EC 3.1.4.3). Catalysed by phospholipase C: B6264_16340, B6264_22815, B6264_29550, B6264_29215.
- sn-Glycero-3-phosphoethanolamine => Ethanolamine + sn-Glycerol 3-phosphate. sn-Glycero-3-phosphoethanolamine + H2O <=> Ethanolamine + sn-Glycerol 3-phosphate (R01470, EC 3.1.4.46). Catalysed by glycerophosphoryl diester phosphodiesterase: B6264_23775, B6264_13540, B6264_12110.
- CDP-diacylglycerol => Phosphatidylglycerophosphate. CDP-diacylglycerol + sn-Glycerol 3-phosphate <=> CMP + Phosphatidylglycerophosphate (R01801, EC 2.7.8.5). Catalysed by CDP-diacylglycerol---glycerol-3-phosphate 3-phosphatidyltransferase: B6264_21630, B6264_05840.
- Phosphatidylglycerol => 1,2-Diacyl-sn-glycerol + 1,2-Diacyl-sn-glycerol. Phosphatidylglycerol + H2O <=> 1,2-Diacyl-sn-glycerol + sn-Glycerol 3-phosphate (R02027, EC 3.1.4.3). Catalysed by phospholipase C: B6264_16340, B6264_22815, B6264_29550, B6264_29215.
- CDP-diacylglycerol + Phosphatidylglycerol => Cardiolipin. Phosphatidylglycerol + CDP-diacylglycerol <=> Cardiolipin + CMP (R02030, EC 2.7.8.41). Catalysed by cardiolipin synthase (CMP-forming): B6264_27255.
- Phosphatidylglycerol => Cardiolipin. 2 Phosphatidylglycerol <=> Cardiolipin + Glycerol (R07390, EC 2.7.8.-). Catalysed by cardiolipin synthase A/B: B6264_28625.

Modules complete in this genome:
- Phosphatidylethanolamine (PE) biosynthesis, PA => PS => PE (M00093)
